Mureine biosynthesis in Saprospira grandis Lewin

Genome GCF_000250635.1 (Bacteroidota); 11 of 11 orthologous groups present.

- MurA, UDP-N-acetylglucosamine enolpyruvyl transferase (COG0766; EC 2.5.1.7): SGRA_RS16250 (WP_015693882.1, 439 aa)
- MurB, UDP-N-acetylmuramate dehydrogenase (COG0812; 1.3.1.98): SGRA_RS09785 (WP_015692510.1, 332 aa)
- MurC, UDP-N-acetylmuramate-alanine ligase (COG0773; EC 6.3.2.8): SGRA_RS03880 (WP_015691272.1, 453 aa)
- MurD, UDP-N-acetylmuramoylalanine-D-glutamate ligase (COG0771; EC 6.3.2.9): SGRA_RS03860 (WP_015691268.1, 458 aa)
- MurE, UDP-N-acetylmuramyl tripeptide synthase (COG0769; EC 6.3.2.13): SGRA_RS03840 (WP_015691265.1, 491 aa)
- MurF, UDP-N-acetylmuramyl pentapeptide synthase (COG0770; EC 6.3.2.10): SGRA_RS12560 (WP_015693096.1, 437 aa), SGRA_RS13365 (WP_015693268.1, 812 aa)
- Rfe, UDP-N-acetylmuramyl pentapeptide phosphotransferase/UDP-N-acetylglucosamine-1-phosphate transferase (COG0472; EC 2.7.8.13): SGRA_RS03855 (WP_015691267.1, 417 aa), SGRA_RS11080 (WP_015692775.1, 378 aa)
- MurG, UDP-N-acetylglucosamine:LPS N-acetylglucosamine transferase (COG0707; EC 2.4.1.227): SGRA_RS03870 (WP_015691270.1, 361 aa)
- MurI, Glutamate racemase (COG0796; EC 5.1.1.3): SGRA_RS01425 (WP_014373324.1, 278 aa)
- DdlA, D-alanine-D-alanine ligase (COG1181; EC 6.3.2.4): SGRA_RS04860 (WP_015691482.1, 902 aa)
- Alr, Alanine racemase (COG0787; EC 5.1.1.1): SGRA_RS13365 (WP_015693268.1, 812 aa)
